Type X secretion system in Gallionella capsiferriformans ES-2

Genome GCF_000145255.1 (Betaproteobacteria); 1 of 6 orthologous groups present.

- ZliS, Type X secretion system component, combines lysozyme-like N-acetylmuramidase GH108 and peptidoglycan hydrolase domains (COG3926): GALF_RS11120 (WP_013294162.1, 169 aa)
Not found in this genome: ChiW (COG6077), ChiX (COG6078), ChiY (COG6079), ChiZ (COG6080), LydA (COG6081)
